Reactions with no subsystem in Clostridium clostridioforme 90A6
Subsystem of AGORA2 Clostridium clostridioforme 90A6, a genome-scale metabolic model of Clostridium clostridioforme 90A6, version 2.01. It holds 13 reactions and 18 genes.

reaction | equation | compartment | EC | gene rule | PMID
ATPS4: ATP synthase (four protons for one ATP) | ADP [cytosol] + 4 H+ [extracellular space] + phosphate [cytosol] -> ATP [cytosol] + H2O [cytosol] + 3 H+ [cytosol] | several | 3.6.3.14 | HMPREF1083_RS11325 and unknown gene and HMPREF1083_RS11315 and HMPREF1083_RS11330 and (HMPREF1083_RS28310 or HMPREF1083_RS11335) and unknown genes and HMPREF1083_RS11320 | -
FE2DH: Fe2 NAD oxidoreductase | 2 Fe2+ + H+ + NAD+ <-> 2 Fe3+ + NADH | cytosol | - | HMPREF1083_RS25585 | -
bio1 | 0.0030965 10-Formyltetrahydrofolate + 0.0030965 2-Demethylmenaquinone 8 + 0.0030965 5-Methyltetrahydrofolate + 0.0030965 acyl carrier protein + 0.025011 Peptidoglycan polymer (n subunits) + 0.0030965 Adenosylcobalamin + 0.42793 L-alanine + 0.0030965 S-Adenosyl-L-methionine + 0.2467 L-arginine + 0.20083 L-asparagine + 0.20083 L-aspartate + 40.1102 ATP + 0.0030965 calcium(2+) + 0.0030965 Chloride + 0.010648 cardiolipin (tetraoctadecanoyl, n-C18:0) + 0.010648 cardiolipin (14-methyl-hexadecanoyl, anteiso-C17) + 0.010648 cardiolipin (15-methyl-hexadecanoyl, iso-C17) + 0.0030965 CoA + 0.0030965 Co2+ + 0.084104 CTP + 0.0030965 Cu2+ + 0.076147 L-cysteine + 0.016245 dATP + 0.015797 dCTP + 0.015797 dGTP + DNA replication + 0.016245 dTTP + 0.0030965 FAD + 0.0030965 Fe2+ + 0.0030965 Fe3+ + 0.21909 L-glutamine + 0.21909 L-glutamate + 0.50987 Glycine + 0.001806 glycerol teichoic acid (n=45), linked, unsubstituted + 0.001806 glycerol teichoic acid (n=45), linked, D-ala substituted + 0.001806 glycerol teichoic acid (n=45), linked, glucose substituted + 0.0030965 Reduced glutathione + 0.13541 GTP + 35.5403 H2O + 0.079264 L-histidine + 0.2418 L-isoleucine + 0.0030965 potassium + 0.37539 L-leucine + 0.28544 L-lysine + 0.1278 L-methionine + 0.0030965 magnesium + 0.0030965 Mn2+ + 0.0030965 Menaquinone 8 + 0.0030965 NAD+ + 0.0030965 NADP+ + 0.010648 phosphatidylethanolamine (dioctadecanoyl, n-C18:0) + 0.010648 Phosphatidylethanolamine (14-methyl-hexadecanoyl, anteiso-C17) + 0.010648 Phosphatidylethanolamine (15-methyl-hexadecanoyl, iso-C17) + 0.010648 Phosphatidylglycerol (dioctadecanoyl, n-C18:0) + 0.010648 Phosphatidylglycerol (14-methyl-hexadecanoyl, anteiso-C17) + 0.010648 Phosphatidylglycerol (15-methyl-hexadecanoyl, iso-C17) + 0.15452 L-phenylalanine + 0.0030965 Protoheme + 0.18435 L-proline + Protein biosynthesis + 0.0030965 Putrescine + 0.0030965 Pyridoxal 5-phosphate + 0.0030965 Ubiquinone-8 + 0.0030965 Riboflavin + RNA transcription + 0.17946 L-serine + 0.0030965 Siroheme + 0.0030965 sulfate + 0.0030965 Spermidine + 0.001885 minor teichoic acid (acetylgalactosamine glucose phosphate, n=30) + 0.0030965 5,6,7,8-Tetrahydrofolate + 0.0030965 Thiamine diphosphate + 0.21107 L-threonine + 0.047202 L-tryptophan + 0.12068 L-tyrosine + 0.025011 Undecaprenyl diphosphate + 0.001806 UDP-D-glucuronate + 0.090832 UTP + 0.35223 L-valine + 0.0030965 Zinc -> 0.025011 Peptidoglycan polymer (n-1 subunits) + 40 ADP + 0.0030965 apoprotein + Produced biomass + 0.0030965 Cobinamide + 0.0030965 5,6-Dimethylbenzimidazole + 40 H+ + 39.9969 phosphate + 0.4846 Diphosphate | cytosol | - | - | -
FLVRx: flavin reductase (NAD) | H+ + NADH + Riboflavin -> NAD+ + Reduced riboflavin | cytosol | 1.5.1.36, 1.5.1.41 | HMPREF1083_RS27575 | -
HYD4: hydrogen:ferredoxin oxidoreductase | Reduced ferredoxin -> Oxidized ferredoxin + Hydrogen | cytosol | 1.12.7.2 | - | -
HYD1: hydrogenase (ubiquinone-8: 2 protons) | Hydrogen [cytosol] + 2 H+ [cytosol] + Ubiquinone-8 [cytosol] -> 2 H+ [extracellular space] + Ubiquinol-8 [cytosol] | several | 1.12.99.6 | unknown genes and HMPREF1083_RS15025 and unknown genes | -
NADH10: NADH dehydrogenase (menaquinone-8 & 0 protons) | H+ + Menaquinone 8 + NADH -> Menaquinol 8 + NAD+ | cytosol | 1.6.5.3 | WP_002588227.1 or WP_002588225.1 or WP_002585074.1 | -
NADH5: NADH dehydrogenase (ubiquinone-8 ) | H+ + NADH + Ubiquinone-8 -> NAD+ + Ubiquinol-8 | cytosol | 1.6.5.3 | WP_002588227.1 or WP_002585074.1 or WP_002588225.1 | -
NADH6: NADH dehydrogenase (ubiquinone-8 & 3.5 protons) | 4.5 H+ [cytosol] + NADH [cytosol] + Ubiquinone-8 [cytosol] -> 3.5 H+ [extracellular space] + NAD+ [cytosol] + Ubiquinol-8 [cytosol] | several | 1.6.5.3 | (WP_002583925.1 or WP_038260230.1) or unknown genes and HMPREF1083_RS15020 and unknown genes | -
NADH7: NADH dehydrogenase (menaquinone-8 & 2 protons) | 3 H+ [cytosol] + Menaquinone 8 [cytosol] + NADH [cytosol] -> 2 H+ [extracellular space] + Menaquinol 8 [cytosol] + NAD+ [cytosol] | several | 1.6.5.3 | WP_002583925.1 or WP_038260230.1 | -
NADH8: NADH dehydrogenase (demethylmenaquinone-8 & 2.8 protons) | 2-Demethylmenaquinone 8 [cytosol] + 3.8 H+ [cytosol] + NADH [cytosol] -> 2-Demethylmenaquinol 8 [cytosol] + 2.8 H+ [extracellular space] + NAD+ [cytosol] | several | 1.6.5.3 | WP_038260230.1 or WP_002583925.1 | -
NADH9: NADH dehydrogenase (demethylmenaquinone-8 & 0 protons) | 2-Demethylmenaquinone 8 + H+ + NADH -> 2-Demethylmenaquinol 8 + NAD+ | cytosol | 1.6.5.3 | WP_002588227.1 or WP_002588225.1 or WP_002585074.1 | -
SNG3PQOR: sn-glycerol 3-phosphate:quinone oxidoreductase | Glycerol 3-phosphate + Chinone <-> Dihydroxyacetone phosphate + Hydroquinone | cytosol | - | WP_002583600.1 or HMPREF1083_RS11015 or HMPREF1083_RS22005 | -